Galactosylcyclitol biosynthesis

Organism: Humulus lupulus var. lupulus
Source: Plant Reactome R-HLP-1119341; GO: carbohydrate derivative biosynthetic process (GO:1901137)

Inferred computationally, by protein orthology, from the curated rice pathway; names of forms and residue numbers follow that pathway's proteins.

Parent pathway: Secondary metabolism

Steps (the source gives no order):

Reaction 1: D-ononitol+galactinol->D-galactosylononitol+myo-inositol
Equation: D-ononitol + galactinol → D-galactosylononitol + myo-inositol
Location: cytosol
Where:
  galactinol = alpha-D-galactosyl-(1->3)-1D-myo-inositol

Reaction 2: D-pinitol+galactinol->galactopinitol A+myo-inositol
Equation: D-pinitol + galactinol → galactopinitol A + myo-inositol
Location: cytosol
Catalysed by: galactosyltransferase family, hexosyltransferase activity (EC 2.4.1)
Where:
  galactosyltransferase family = any of Homologues of galactosyltransferase family protein (LOC_OS06G07905.1), Homologues of galactosyltransferase (LOC_OS02G35870.1), Homologues of galactosyltransferase family protein (LOC_OS12G41956.1)
  Homologues of galactosyltransferase family protein (LOC_OS06G07905.1) = any of HUMLU_pri_000473F.g18.t1, HUMLU_pri_001272F.g27.t1
  Homologues of galactosyltransferase (LOC_OS02G35870.1) = any of HUMLU_pri_000709F.g15.t2, HUMLU_pri_000417F.g14.t1, HUMLU_pri_003808F.g5.t2, HUMLU_pri_001513F.g5.t1
  Homologues of galactosyltransferase family protein (LOC_OS12G41956.1) = any of HUMLU_pri_000434F.g3.t1, HUMLU_pri_008611F.g3.t1

Genes (8): HUMLU_pri_000417F.g14.t1, HUMLU_pri_000434F.g3.t1, HUMLU_pri_000473F.g18.t1, HUMLU_pri_000709F.g15.t2, HUMLU_pri_001272F.g27.t1, HUMLU_pri_001513F.g5.t1, HUMLU_pri_003808F.g5.t2, HUMLU_pri_008611F.g3.t1